EMBL GEMs Aureimonas frigidaquae JCM 14755: TCA cycle
Organism: Aureimonas frigidaquae JCM 14755
3 reactions and 5 genes.
The model file names no subsystems; reactions are grouped by the subsystem or pathway that their identifiers have in BiGG, VMH, KEGG or MetaCyc, so a group may be only a fragment of its pathway.

reaction | equation | compartment | EC | gene rule | PMID
Pyruvate carboxylase | ATP + Bicarbonate + Pyruvate => ADP + H+ + Oxaloacetate + Phosphate | cytosol | 6.4.1.1 | WP_062227967.1 or WP_062228443.1 | -
Pyruvate dehydrogenase (dihydrolipoamide dehydrogenase) reversible | Nicotinamide adenine dinucleotide + Dihydrolipoamide => H+ + Nicotinamide adenine dinucleotide - reduced + Lipoamide | cytosol | 1.8.1.4 | WP_062226124.1 or WP_062226545.1 | -
Oxoglutarate dehydrogenase (lipoamide) | 2-Oxoglutarate + H+ + Lipoamide <=> CO2 + S Succinyldihydrolipoamide | cytosol | 1.2.4.2 | WP_062226549.1 | -

Genes: WP_062226549.1, WP_062227967.1, WP_062228443.1, WP_062226124.1, WP_062226545.1